Path2Models BMID000000141976: Glycerophospholipid metabolism
Organism: Streptomyces flavogriseus (strain ATCC 33331 / DSM 40990 / IAF-45CD)
20 reactions and 34 genes.
The model assigns no subsystems; reactions are grouped by the KEGG pathway of their KEGG reaction, so a group may be only a fragment of its pathway. Arrows are two-way because the pipeline did not curate directions.

reaction | equation | compartment | EC | gene rule | PMID
MNXR58187_i: CDP-diacylglycerol:L-serine 3-phosphatidyltransferase | H(+) + CMP + 3-sn-phosphatidyl-L-serine ⇌ a CDP-diacylglycerol + L-serine | intracellular | 2.7.8.8 | Sfla_0911 or MetaCyc_GI5Y_915_MONOMER | -
MNXR5890_i: CTP:phosphatidate cytidyltransferase | H(+) + diphosphate(3-) + a CDP-diacylglycerol ⇌ H(+) + a 1,2-diacylglycerol-3-phosphate + CTP(3-) | intracellular | 2.7.7.41 | Sfla_1688 or MetaCyc_GI5Y_1697_MONOMER | -
MNXR7806_i: acyl-CoA:1-acyl-sn-glycerol-3-phosphate 2-O-acyltransferase | a 1,2-diacylglycerol-3-phosphate + CoA ⇌ 1-acyl-sn-glycerol 3-phosphate + acyl-CoA | intracellular | 2.3.1.51 | Sfla_4696 or Sfla_5064 or Sfla_5270 or Sfla_5620 | -
MNXR6027_i: acyl-CoA:sn-glycerol-3-phosphate 1-O-acyltransferase | CoA + 1-acyl-sn-glycerol 3-phosphate ⇌ acyl-CoA + sn-glycerol 3-phosphate(2-) | intracellular | 2.3.1.15 | - | -
MNXR59313_i: Phosphatidylglycerol cholinephosphohydrolase | H2O + sn-glycerol 3-phosphate(2-) ⇌ H(+) + 1,2-diacyl-sn-glycerol + sn-glycerol 3-phosphate(2-) | intracellular | 3.1.4.3 | Sfla_1836 or Sfla_6119 | -
MNXR26277_i: Phosphatidylcholine cholinephosphohydrolase | H(+) + choline phosphate + 1,2-diacyl-sn-glycerol ⇌ a 1,2-diacyl-sn-glycero-3-phosphocholine + H2O | intracellular | 3.1.4.3 | Sfla_1836 or Sfla_6119 | -
MNXR56065_i: Phosphatidylethanolamine ethanolaminephosphohydrolase | H2O + sn-glycero-3-phosphoethanolamine zwitterion ⇌ phosphoethanolamine + 1,2-diacyl-sn-glycerol | intracellular | 3.1.4.3 | Sfla_1836 or Sfla_6119 | -
MNXR1417_i: ATP:1,2-diacylglycerol 3-phosphotransferase | H(+) + a 1,2-diacylglycerol-3-phosphate + ADP ⇌ ATP + 1,2-diacyl-sn-glycerol | intracellular | 2.7.1.107 | MetaCyc_GI5Y_539_MONOMER or MetaCyc_GI5Y_2064_MONOMER or MetaCyc_GI5Y_5283_MONOMER | -
MNXR2803_i: sn-Glycero-3-phosphoethanolamine glycerophosphohydrolase | H2O + sn-glycero-3-phosphoethanolamine zwitterion ⇌ H(+) + ethanolamine + sn-glycerol 3-phosphate(2-) | intracellular | 3.1.4.2, 3.1.4.46 | Sfla_1674 or Sfla_3099 or Sfla_4865 or Sfla_5271 or Sfla_5453 or Sfla_5750 or Sfla_6073 | -
MNXR57369_i: L-1-phosphatidylethanolamine:L-serine phosphatidyltransferase | ethanolamine + 3-sn-phosphatidyl-L-serine ⇌ sn-glycero-3-phosphoethanolamine zwitterion + L-serine | intracellular | 2.7.8.29 | Sfla_0910 | -
MNXR56304_i: Phsophatidyl-L-serine carboxy-lyase | H(+) + 3-sn-phosphatidyl-L-serine ⇌ CO(2) + sn-glycero-3-phosphoethanolamine zwitterion | intracellular | 4.1.1.65 | Sfla_0910 or MetaCyc_GI5Y_914_MONOMER | -
MNXR2438_i: sn-Glycerol-3-phosphate:NAD+ 2-oxidoreductase | H(+) + NADH(2-) + glycerone phosphate ⇌ sn-glycerol 3-phosphate(2-) + NAD(+) | intracellular | 1.1.1.261, 1.1.1.8, 1.1.1.94 | Sfla_1742 or MetaCyc_GI5Y_2468_MONOMER or MetaCyc_GI5Y_5253_MONOMER | -
MNXR2439_i: sn-Glycerol-3-phosphate:NADP+ 2-oxidoreductase | H(+) + NADPH + glycerone phosphate ⇌ NADP(+) + sn-glycerol 3-phosphate(2-) | intracellular | 1.1.1.261, 1.1.1.94 | Sfla_1742 or MetaCyc_GI5Y_2468_MONOMER or MetaCyc_GI5Y_5253_MONOMER | -
MNXR55514_i: sn-Glycerol-3-phosphate:(acceptor) 2-oxidoreductase | H(+) + sn-glycerol 3-phosphate(2-) + FAD ⇌ H(+) + FADH2 + glycerone phosphate | intracellular | 1.1.5.3, 1.1.99.5 | Sfla_0583 or Sfla_2451 or Sfla_5175 | -
MNXR2802_i: sn-Glycero-3-phosphocholine glycerophosphohydrolase | H2O + L-alpha-glycerophosphocholine ⇌ H(+) + sn-glycerol 3-phosphate(2-) + choline | intracellular | 3.1.4.2, 3.1.4.46 | Sfla_1674 or Sfla_3099 or Sfla_4865 or Sfla_5271 or Sfla_5453 or Sfla_5750 or Sfla_6073 | -
MNXR1099_i: CDP-diacylglycerol:sn-glycerol-3-phosphate 3-phosphatidyltransferase | H(+) + CMP + 3-(3-sn-phosphatidyl)-sn-glycerol 1-phosphate ⇌ a CDP-diacylglycerol + sn-glycerol 3-phosphate(2-) | intracellular | 2.7.8.5 | Sfla_1597 or Sfla_5337 or Sfla_5479 or MetaCyc_GI5Y_1602_MONOMER | -
MNXR59314_i: CDP-diacylglycerol:phosphatidylglycerol 3-phosphatidyltransferase | H(+) + CMP + a cardiolipin ⇌ a CDP-diacylglycerol + sn-glycerol 3-phosphate(2-) | intracellular | 2.7.8.-, 2.7.8.5 | Sfla_0345 | -
MNXR56282_i: R07390 | alditol + a cardiolipin ⇌ 2 sn-glycerol 3-phosphate(2-) | intracellular | 2.7.8.- | Sfla_0345 | -
MNXR56093_i: Phosphatidylglycerophosphate phosphohydrolase | H2O + 3-(3-sn-phosphatidyl)-sn-glycerol 1-phosphate ⇌ sn-glycerol 3-phosphate(2-) + phosphate | intracellular | 3.1.3.27 | - | -
MNXR57044_i: Geranylgeranyl diphosphate:sn-glyceryl phosphate geranylgeranyltransferase | diphosphate(3-) + sn-3-O-(geranylgeranyl)glycerol 1-phosphate(2-) ⇌ sn-glycerol 1-phosphate(2-) + Geranylgeranyl diphosphate | intracellular | 2.5.1.41 | MetaCyc_GI5Y_4571_MONOMER | -

Genes: Sfla_0911, MetaCyc_GI5Y_915_MONOMER, Sfla_4696, Sfla_5064, Sfla_5270, Sfla_5620, Sfla_1836, Sfla_6119, Sfla_1674, Sfla_3099, Sfla_4865, Sfla_5271, Sfla_5453, Sfla_5750, Sfla_6073, Sfla_1742, MetaCyc_GI5Y_2468_MONOMER, MetaCyc_GI5Y_5253_MONOMER, Sfla_0583, Sfla_2451, Sfla_5175, Sfla_1688, MetaCyc_GI5Y_1697_MONOMER, Sfla_0910, MetaCyc_GI5Y_914_MONOMER, Sfla_1597, Sfla_5337, Sfla_5479, MetaCyc_GI5Y_1602_MONOMER, Sfla_0345, MetaCyc_GI5Y_4571_MONOMER, MetaCyc_GI5Y_539_MONOMER, MetaCyc_GI5Y_2064_MONOMER, MetaCyc_GI5Y_5283_MONOMER